Organism: Fusarium proliferatum ET1. Proteins placed by automatic annotation (unreviewed entries).

Sub-pathway: (4-hydroxyphenyl)pyruvate from prephenate (NADP(+) route)
Step 1 of 1: prephenate dehydrogenase (NADP(+)) (EC 1.3.1.13). Genes: FPRO_13254 (A0A1L7W4N1)
  prephenate + NADP(+) = 3-(4-hydroxyphenyl)pyruvate + CO2 + NADPH [RHEA:21640]

Pathway: L-tyrosine biosynthesis (amino-acid biosynthesis) in Fusarium proliferatum ET1.
